Transport, Outer Membrane Porin in Halomonas gudaonensis CGMCC 1 6133
Subsystem of EMBL GEMs Halomonas gudaonensis CGMCC 1 6133, a genome-scale metabolic model of Halomonas gudaonensis CGMCC 1 6133. It holds 156 reactions and 5 genes.
The model file names no subsystems; reactions are grouped by the subsystem or pathway that their identifiers have in BiGG, VMH, KEGG or MetaCyc, so a group may be only a fragment of its pathway.

1. 3 hydroxyphenylacetic acid transport via diffusion extracellular to periplasm
   3 Hydroxyphenylacetic acid [extracellular space] <-> 3 Hydroxyphenylacetic acid [periplasm]
   Genes: WP_089688249.1 or WP_089688295.1

2. LalaDgluMdap (tripeptide) transport via diffusion (extracellular to periplasm)
   L-alanine-D-glutamate-meso-2,6-diaminoheptanedioate [extracellular space] <-> L-alanine-D-glutamate-meso-2,6-diaminoheptanedioate [periplasm]
   Genes: WP_089688249.1

3. LalaDgluMdapDala (pentapeptide) transport via diffusion (extracellular to periplasm)
   L-alanine-D-glutamate-meso-2,6-diaminoheptanedioate-D-alanine [extracellular space] <-> L-alanine-D-glutamate-meso-2,6-diaminoheptanedioate-D-alanine [periplasm]
   Genes: WP_089688249.1

4. 4-aminobutyrate transport via diffusion (extracellular to periplasm)
   4-Aminobutanoate [extracellular space] <-> 4-Aminobutanoate [periplasm]
   Genes: WP_089688249.1

5. Acetoacetate transport via diffusion (extracellular to periplasm)
   Acetoacetate [extracellular space] <-> Acetoacetate [periplasm]
   Genes: WP_089688249.1

6. Acetaldehyde transport via diffusion (extracellular to periplasm)
   Acetaldehyde [extracellular space] <-> Acetaldehyde [periplasm]
   Genes: WP_089688249.1

7. O-Acetyl-L-serine transport via diffusion (extracellular to periplasm)
   O-Acetyl-L-serine [extracellular space] <-> O-Acetyl-L-serine [periplasm]
   Genes: WP_089688249.1

8. Acetate transport via diffusion (extracellular to periplasm)
   Acetate [extracellular space] <-> Acetate [periplasm]
   Genes: WP_089684308.1 or WP_089688249.1

9. Adenine transport via diffusion (extracellular to periplasm)
   Adenine [extracellular space] <-> Adenine [periplasm]
   Genes: WP_089688249.1

10. Agmatine transport via diffusion (extracellular to periplasm)
   Agmatine [extracellular space] <-> Agmatine [periplasm]
   Genes: WP_089688249.1

11. D-alanyl-D-alanine (DalaDala) transport via diffusion (extracellular to periplasm)
   D-Alanyl-D-alanine [extracellular space] <-> D-Alanyl-D-alanine [periplasm]
   Genes: WP_089688249.1

12. L-alanine transport via diffusion (extracellular to periplasm)
   L-Alanine [extracellular space] <-> L-Alanine [periplasm]
   Genes: WP_089688249.1

13. Allantoin transport via diffusion (extracellular to periplasm)
   Allantoin [extracellular space] <-> Allantoin [periplasm]
   Genes: WP_089688249.1

14. GlcNAc-anhMurNAc transport via diffusion (extracellular to periplasm)
   N-Acetyl-D-glucosamine(anhydrous)N-Acetylmuramic acid [extracellular space] <-> N-Acetyl-D-glucosamine(anhydrous)N-Acetylmuramic acid [periplasm]
   Genes: WP_089688249.1

15. L-arabinose transport via diffusion (extracellular to periplasm)
   L-Arabinose [extracellular space] <-> L-Arabinose [periplasm]
   Genes: WP_089688249.1

16. L-arginine transport via diffusion (extracellular to periplasm)
   L-Arginine [extracellular space] <-> L-Arginine [periplasm]
   Genes: WP_089688249.1

17. L-asparagine transport via diffusion (extracellular to periplasm)
   L-Asparagine [extracellular space] <-> L-Asparagine [periplasm]
   Genes: WP_089688249.1

18. Arsenite transport via diffusion (extracellular to periplasm)
   Arsenite [extracellular space] <-> Arsenite [periplasm]
   Genes: WP_089688249.1

19. L-aspartate transport via diffusion (extracellular to periplasm)
   L-Aspartate [extracellular space] <-> L-Aspartate [periplasm]
   Genes: WP_089688249.1

20. Butyrate transport via diffusion (extracellular to periplasm)
   Butyrate (n-C4:0) [extracellular space] <-> Butyrate (n-C4:0) [periplasm]
   Genes: WP_089684308.1 or WP_089688249.1

21. Calcium (Ca+2) transport via diffusion (extracellular to periplasm), EC 3.6.3.8
   Calcium [extracellular space] <-> Calcium [periplasm]
   Genes: WP_089684308.1 or WP_089688249.1

22. Cadmium (Cd+2) transport via diffusion (extracellular to periplasm)
   Cadmium [extracellular space] <-> Cadmium [periplasm]
   Genes: WP_089684308.1 or WP_089688249.1

23. L-Cysteinylglycine transport via diffusion (extracellular to periplasm)
   Cys-Gly [extracellular space] <-> Cys-Gly [periplasm]
   Genes: WP_089688249.1

24. Choline transport via diffusion (extracellular to periplasm)
   Choline [extracellular space] <-> Choline [periplasm]
   Genes: WP_089688249.1

25. Chitobiose transport via diffusion (extracellular to periplasm)
   N,N'-diacetylchitobiose [extracellular space] <-> N,N'-diacetylchitobiose [periplasm]
   Genes: WP_089688249.1

26. Citrate transport via diffusion (extracellular to periplasm)
   Citrate [extracellular space] <-> Citrate [periplasm]
   Genes: WP_089688249.1

27. Cellobiose transport transport via diffusion extracellular to periplasm
   Cellobiose [extracellular space] <-> Cellobiose [periplasm]
   Genes: WP_089688249.1 or WP_089688295.1

28. Cellobiose transport via permease
   Cellobiose [periplasm] -> Cellobiose [cytosol]

29. Chloride (Cl-1) transport via diffusion (extracellular to periplasm)
   Chloride [extracellular space] <-> Chloride [periplasm]
   Genes: WP_089684308.1 or WP_089688249.1

30. Chloramphenicol transport via diffusion (extracellular to periplasm)
   Chloramphenicol [extracellular space] <-> Chloramphenicol [periplasm]
   Genes: WP_089688249.1

31. CO2 transport via diffusion (extracellular to periplasm)
   CO2 [extracellular space] <-> CO2 [periplasm]
   Genes: WP_089684308.1 or WP_089688249.1

32. Cobalt (Co+2) transport via diffusion (extracellular to periplasm)
   Co2+ [extracellular space] <-> Co2+ [periplasm]
   Genes: WP_089684308.1 or WP_089688249.1

33. L-carnitine transport via diffusion (extracellular to periplasm)
   L-Carnitine [extracellular space] <-> L-Carnitine [periplasm]
   Genes: WP_089688249.1

34. Cytosine transport via diffusion (extracellular to periplasm)
   Cytosine [extracellular space] <-> Cytosine [periplasm]
   Genes: WP_089688249.1

35. Copper (Cu+2) transport via diffusion (extracellular to periplasm)
   Cu2+ [extracellular space] <-> Cu2+ [periplasm]
   Genes: WP_089684308.1 or WP_089688249.1

36. Copper (Cu+1) transport via diffusion (extracellular to periplasm)
   Cu+ [extracellular space] <-> Cu+ [periplasm]
   Genes: WP_089684308.1 or WP_089688249.1

37. Cyanide transport via diffusion (extracellular to periplasm)
   Hydrogen cyanide [extracellular space] <-> Hydrogen cyanide [periplasm]
   Genes: WP_089688249.1

38. Cyanate transport via diffusion (extracellular to periplasm)
   Cyanate [extracellular space] <-> Cyanate [periplasm]
   Genes: WP_089688249.1

39. L-cysteine transport via diffusion (extracellular to periplasm)
   L-Cysteine [extracellular space] <-> L-Cysteine [periplasm]
   Genes: WP_089688249.1

40. Cytidine transport via diffusion (extracellular to periplasm)
   Cytidine [extracellular space] <-> Cytidine [periplasm]
   Genes: WP_089688249.1

41. D-Alanine transport via diffusion (extracellular to periplasm)
   D-Alanine [extracellular space] <-> D-Alanine [periplasm]
   Genes: WP_089688249.1

42. D-arabinose transport via diffusion (extracellular to periplasm)
   D Arabinose [extracellular space] <-> D Arabinose [periplasm]
   Genes: WP_089688249.1 or WP_089688295.1

43. Decanoate transport via diffusion (extracellular to periplasm)
   Decanoate (n-C10:0) [extracellular space] <-> Decanoate (n-C10:0) [periplasm]
   Genes: WP_089688249.1

44. Dihydroxyacetone transport via diffusion (extracellular to periplasm)
   Dihydroxyacetone [extracellular space] <-> Dihydroxyacetone [periplasm]
   Genes: WP_089688249.1

45. Dimethyl sulfoxide transport via diffusion (extracellular to periplasm)
   Dimethyl sulfoxide [extracellular space] <-> Dimethyl sulfoxide [periplasm]
   Genes: WP_089688249.1

46. Dimethyl sulfide transport via diffusion (extracellular to periplasm)
   Dimethyl sulfide [extracellular space] <-> Dimethyl sulfide [periplasm]
   Genes: WP_089688249.1

47. Doxorubicin transport via diffusion (extracellular to periplasm)
   Doxorubicin [extracellular space] <-> Doxorubicin [periplasm]
   Genes: WP_089688249.1

48. Ethanol transport via diffusion (extracellular to periplasm)
   Ethanol [extracellular space] <-> Ethanol [periplasm]
   Genes: WP_089684308.1 or WP_089688249.1

49. Formaldehyde transport via diffusion (extracellular to periplasm)
   Formaldehyde [extracellular space] <-> Formaldehyde [periplasm]
   Genes: WP_089688249.1

50. Iron (II) transport via diffusion (extracellular to periplasm)
   Fe2+ [extracellular space] <-> Fe2+ [periplasm]
   Genes: WP_089684308.1 or WP_089688249.1

51. Iron (III) transport via diffusion (extracellular to periplasm)
   Fe3+ [extracellular space] <-> Fe3+ [periplasm]
   Genes: WP_089684308.1 or WP_089688249.1

52. Formamide transport via diffusion extracellular to periplasm
   Formamide [extracellular space] <-> Formamide [periplasm]

53. Formate transport via diffusion (extracellular to periplasm)
   Formate [extracellular space] <-> Formate [periplasm]
   Genes: WP_089684308.1 or WP_089688249.1

54. D-fructose transport via diffusion (extracellular to periplasm)
   D-Fructose [extracellular space] <-> D-Fructose [periplasm]
   Genes: WP_089688249.1

55. D-fructuronate transport via diffusion (extracellular)
   D-Fructuronate [extracellular space] <-> D-Fructuronate [periplasm]
   Genes: WP_089688249.1

56. Fumarate transport via diffusion (extracellular to periplasm)
   Fumarate [extracellular space] <-> Fumarate [periplasm]
   Genes: WP_089688249.1

57. Fusidic acid transport via diffusion (extracellular to periplasm)
   Fusidic acid [extracellular space] <-> Fusidic acid [periplasm]
   Genes: WP_089688249.1

58. Glycero-3-phosphocholine transport via diffusion (extracellular to periplasm)
   Sn-Glycero-3-phosphocholine [extracellular space] <-> Sn-Glycero-3-phosphocholine [periplasm]
   Genes: WP_089688249.1

59. Glycero-3-phosphoethanolamine transport via diffusion (extracellular to periplasm)
   Sn-Glycero-3-phosphoethanolamine [extracellular space] <-> Sn-Glycero-3-phosphoethanolamine [periplasm]
   Genes: WP_089688249.1

60. Glycerophoglycerol transport via diffusion (extracellular to periplasm)
   Glycerophosphoglycerol [extracellular space] <-> Glycerophosphoglycerol [periplasm]
   Genes: WP_089688249.1

61. Glycero-3-phospho-1-inositol transport via diffusion (extracellular to periplasm)
   Sn-Glycero-3-phospho-1-inositol [extracellular space] <-> Sn-Glycero-3-phospho-1-inositol [periplasm]
   Genes: WP_089688249.1

62. Glycerophosphserine transport via diffusion (extracellular to periplasm)
   Glycerophosphoserine [extracellular space] <-> Glycerophosphoserine [periplasm]
   Genes: WP_089688249.1

63. L-galactonate transport via diffusion (extracellular to periplasm)
   L-Galactonate [extracellular space] <-> L-Galactonate [periplasm]
   Genes: WP_089688249.1

64. D-galactonate transport via diffusion (extracellular to periplasm)
   D-Galactonate [extracellular space] <-> D-Galactonate [periplasm]
   Genes: WP_089688249.1

65. D-galactarte transport via diffusion (extracellular to periplasm)
   D-Galactarate [extracellular space] <-> D-Galactarate [periplasm]
   Genes: WP_089688249.1

66. D-gluconate transport via diffusion (extracellular to periplasm)
   D-Gluconate [extracellular space] <-> D-Gluconate [periplasm]
   Genes: WP_089688249.1

67. D-glucarate transport via diffusion (extracellular to periplasm)
   D-Glucarate [extracellular space] <-> D-Glucarate [periplasm]
   Genes: WP_089688249.1

68. Glucose transport via diffusion (extracellular to periplasm)
   D-Glucose [extracellular space] <-> D-Glucose [periplasm]
   Genes: WP_089688249.1

69. D-glucuronat transport via diffusion (extracellular to periplasm)
   D-Glucuronate [extracellular space] <-> D-Glucuronate [periplasm]
   Genes: WP_089684308.1 or WP_089688249.1

70. L-glutamine transport via diffusion (extracellular to periplasm)
   L-Glutamine [extracellular space] <-> L-Glutamine [periplasm]
   Genes: WP_089688249.1

71. L-glutamate transport via diffusion (extracellular to periplasm)
   L-Glutamate [extracellular space] <-> L-Glutamate [periplasm]
   Genes: WP_089688249.1

72. Glycine betaine transport via diffusion (extracellular to periplasm)
   Glycine betaine [extracellular space] <-> Glycine betaine [periplasm]
   Genes: WP_089688249.1

73. Glycerol-2-phosphate transport via diffusion (extracellular to periplasm)
   Glycerol 2-phosphate [extracellular space] <-> Glycerol 2-phosphate [periplasm]
   Genes: WP_089688249.1

74. Glycerol-3-phosphate transport via diffusion (extracellular to periplasm)
   Glycerol 3-phosphate [extracellular space] <-> Glycerol 3-phosphate [periplasm]
   Genes: WP_089688249.1

75. D-glycerate transport via diffusion (extracellular to periplasm)
   (R)-Glycerate [extracellular space] <-> (R)-Glycerate [periplasm]
   Genes: WP_089688249.1

76. Glycolate transport via diffusion (extracellular to periplasm)
   Glycolate [extracellular space] <-> Glycolate [periplasm]
   Genes: WP_089688249.1

77. Glycerol transport via diffusion (extracellular to periplasm)
   Glycerol [extracellular space] <-> Glycerol [periplasm]
   Genes: WP_089684308.1 or WP_089688249.1

78. Glycine transport via diffusion (extracellular to periplasm)
   Glycine [extracellular space] <-> Glycine [periplasm]
   Genes: WP_089688249.1

79. Glutathione transport via diffusion (extracellular to periplasm)
   Reduced glutathione [extracellular space] <-> Reduced glutathione [periplasm]
   Genes: WP_089688249.1

80. Hydrogen peroxide transport via diffusion (external)
   Hydrogen peroxide [extracellular space] <-> Hydrogen peroxide [periplasm]
   Genes: WP_089688249.1

81. H2O transport via diffusion (extracellular to periplasm)
   H2O [extracellular space] <-> H2O [periplasm]
   Genes: WP_089684308.1 or WP_089688249.1 or WP_089688899.1 (can also be spontaneous)

82. H2s transport via diffusion (extracellular to periplasm)
   Hydrogen sulfide [extracellular space] <-> Hydrogen sulfide [periplasm]
   Genes: WP_089688249.1

83. Hydrogen transport via diffusion (extracellular to periplasm)
   H2 [extracellular space] <-> H2 [periplasm]
   Genes: WP_089684308.1 or WP_089688249.1

84. Mercury (Hg+2) transport via diffusion (extracellular to periplasm)
   Hg2+ [extracellular space] <-> Hg2+ [periplasm]
   Genes: WP_089688249.1

85. L-histidine transport via diffusion (extracellular to periplasm)
   L-Histidine [extracellular space] <-> L-Histidine [periplasm]
   Genes: WP_089688249.1

86. L-homoserine transport via diffusion (extracellular to periplasm)
   L-Homoserine [extracellular space] <-> L-Homoserine [periplasm]
   Genes: WP_089688249.1

87. Proton transport via diffusion (extracellular to periplasm)
   H+ [extracellular space] <-> H+ [periplasm]
   Genes: WP_089684308.1 or WP_089688249.1

88. Hexanoate transport via diffusion (extracellular to periplasm)
   Hexanoate (n-C6:0) [extracellular space] <-> Hexanoate (n-C6:0) [periplasm]
   Genes: WP_089688249.1

89. Hypoxanthine transport via diffusion (extracellular to periplasm)
   Hypoxanthine [extracellular space] <-> Hypoxanthine [periplasm]
   Genes: WP_089684308.1 or WP_089688249.1

90. L-isoleucine transport via diffusion (extracellular to periplasm)
   L-Isoleucine [extracellular space] <-> L-Isoleucine [periplasm]
   Genes: WP_089684308.1 or WP_089688249.1

91. Indole transport via diffusion (extracellular to periplasm)
   Indole [extracellular space] <-> Indole [periplasm]
   Genes: WP_089688249.1

92. Inositol transport via diffusion (extracellular to periplasm)
   Myo-Inositol [extracellular space] <-> Myo-Inositol [periplasm]
   Genes: WP_089688249.1

93. Potassium transport via diffusion (extracellular to periplasm)
   Potassium [extracellular space] <-> Potassium [periplasm]
   Genes: WP_089684308.1 or WP_089688249.1

94. L-alanyl-L-glutamate transport via diffusion (extracellular to periplasm)
   L-alanine-L-glutamate [extracellular space] <-> L-alanine-L-glutamate [periplasm]
   Genes: WP_089688249.1

95. Lactose transport via diffusion (extracellular to periplasm)
   Lactose [extracellular space] <-> Lactose [periplasm]
   Genes: WP_089688249.1

96. L-leucine transport via diffusion (extracellular to periplasm)
   L-Leucine [extracellular space] <-> L-Leucine [periplasm]
   Genes: WP_089684308.1 or WP_089688249.1

97. L-lactate transport via diffusion (extracellular to periplasm)
   L-Lactate [extracellular space] <-> L-Lactate [periplasm]
   Genes: WP_089688249.1

98. L-lysine transport via diffusion (extracellular to periplasm)
   L-Lysine [extracellular space] <-> L-Lysine [periplasm]
   Genes: WP_089684308.1 or WP_089688249.1

99. D-Malate transport via diffusion (extracellular to periplasm)
   D-Malate [extracellular space] <-> D-Malate [periplasm]
   Genes: WP_089688249.1

100. Malate transport via diffusion (extracellular to periplasm)
   L-Malate [extracellular space] <-> L-Malate [periplasm]
   Genes: WP_089688249.1

101. Melibiose transport via diffusion (extracellular to periplasm)
   Melibiose [extracellular space] <-> Melibiose [periplasm]
   Genes: WP_089688249.1

102. Methanol transport via diffusion (extracellular to periplasm)
   Methanol [extracellular space] <-> Methanol [periplasm]
   Genes: WP_089684308.1 or WP_089688249.1

103. L-methionine transport via diffusion (extracellular to periplasm)
   L-Methionine [extracellular space] <-> L-Methionine [periplasm]
   Genes: WP_089688249.1

104. Magnesium (Mg+2) transport via diffusion (extracellular to periplasm)
   Magnesium [extracellular space] <-> Magnesium [periplasm]
   Genes: WP_089684308.1 or WP_089688249.1

105. Minocycline transport via diffusion (extracellular to periplasm)
   Minocycline [extracellular space] <-> Minocycline [periplasm]
   Genes: WP_089688249.1

106. Manganese (Mn+2) transport via diffusion (extracellular to periplasm)
   Mn2+ [extracellular space] <-> Mn2+ [periplasm]
   Genes: WP_089684308.1 or WP_089688249.1

107. Molybdate transport via diffusion (extracellular to periplasm)
   Molybdate [extracellular space] <-> Molybdate [periplasm]
   Genes: WP_089684308.1 or WP_089688249.1

108. Nitrious oxide transport via diffusion (extracellular to periplasm)
   Nitrous oxide [extracellular space] <-> Nitrous oxide [periplasm]
   Genes: WP_089688249.1

109. Nicotinic acid transport via diffusion (extracellular to periplasm)
   Nicotinate [extracellular space] <-> Nicotinate [periplasm]
   Genes: WP_089688249.1

110. Sodium transport via diffusion (extracellular to periplasm)
   Sodium [extracellular space] <-> Sodium [periplasm]
   Genes: WP_089684308.1 or WP_089688249.1

111. Ammonia transport via diffusion (extracellular to periplasm)
   Ammonium [extracellular space] <-> Ammonium [periplasm]
   Genes: WP_089684308.1 or WP_089688249.1 (can also be spontaneous)

112. Nickel transport via diffusion (extracellular to periplasm)
   Nickel [extracellular space] <-> Nickel [periplasm]
   Genes: WP_089684308.1 or WP_089688249.1

113. NMN transport via diffusion (extracellular to periplasm)
   NMN [extracellular space] <-> NMN [periplasm]
   Genes: WP_089688249.1

114. Nitrite transport via diffusion (extracellular to periplasm)
   Nitrite [extracellular space] <-> Nitrite [periplasm]
   Genes: WP_089684308.1 or WP_089688249.1

115. Nitrate transport via diffusion (extracellular to periplasm)
   Nitrate [extracellular space] <-> Nitrate [periplasm]
   Genes: WP_089684308.1 or WP_089688249.1

116. Nitric oxide transport via diffusion (extracellular to periplasm)
   Nitric oxide [extracellular space] <-> Nitric oxide [periplasm]
   Genes: WP_089688249.1

117. Oxygen transport via diffusion (extracellular to periplasm)
   O2 [extracellular space] <-> O2 [periplasm]
   Genes: WP_089688249.1

118. Octanoate transport via diffusion (extracellular to periplasm)
   Octanoate (n-C8:0) [extracellular space] <-> Octanoate (n-C8:0) [periplasm]
   Genes: WP_089688249.1

119. Ornithine transport via diffusion (extracellular to periplasm)
   Ornithine [extracellular space] <-> Ornithine [periplasm]
   Genes: WP_089688249.1

120. Phenethylacetaldehyde transport via diffusion (extracellular to periplasm)
   Phenylacetaldehyde [extracellular space] <-> Phenylacetaldehyde [periplasm]
   Genes: WP_089688249.1

121. Phenethylamine transport via diffusion (extracellular to periplasm)
   Phenethylamine [extracellular space] <-> Phenethylamine [periplasm]
   Genes: WP_089688249.1

122. Phosphate transport via diffusion (extracellular to periplasm)
   Phosphate [extracellular space] <-> Phosphate [periplasm]
   Genes: WP_089684308.1 or WP_089688249.1

123. Propionate transport via diffusion
   Propionate (n-C3:0) [extracellular space] <-> Propionate (n-C3:0) [periplasm]
   Genes: WP_089684308.1 or WP_089688249.1

124. L-Prolinylglycine transport via diffusion (extracellular to periplasm)
   L-Prolinylglycine [extracellular space] <-> L-Prolinylglycine [periplasm]
   Genes: WP_089688249.1

125. L-proline transport via diffusion (extracellular to periplasm)
   L-Proline [extracellular space] <-> L-Proline [periplasm]
   Genes: WP_089688249.1

126. Putrescine transport via diffusion (extracellular to periplasm)
   Putrescine [extracellular space] <-> Putrescine [periplasm]
   Genes: WP_089688249.1

127. Pyridoxamine transport via diffusion (extracellular)
   Pyridoxamine [extracellular space] <-> Pyridoxamine [periplasm]
   Genes: WP_089688249.1

128. Pyridoxine transport via diffusion (extracellular)
   Pyridoxine [extracellular space] <-> Pyridoxine [periplasm]
   Genes: WP_089688249.1

129. Pyruvate transport via diffusion (extracellular to periplasm)
   Pyruvate [extracellular space] <-> Pyruvate [periplasm]
   Genes: WP_089684308.1 or WP_089688249.1

130. Quinate transport via diffusion (extracellular to periplasm)
   Quinate [extracellular space] <-> Quinate [periplasm]
   Genes: WP_089688249.1

131. Raffinose transport transport via diffusion extracellular to periplasm
   Raffinose [extracellular space] <-> Raffinose [periplasm]
   Genes: WP_089688249.1 or WP_089688295.1

132. Ribose transport via diffusion (extracellular to periplasm)
   D-Ribose [extracellular space] <-> D-Ribose [periplasm]
   Genes: WP_089688249.1

133. L-serine transport via diffusion (extracellular to periplasm)
   L-Serine [extracellular space] <-> L-Serine [periplasm]
   Genes: WP_089688249.1

134. Sulfite transport via diffusion (extracellular to periplasm)
   Sulfite [extracellular space] <-> Sulfite [periplasm]
   Genes: WP_089684308.1 or WP_089688249.1

135. Sulfate transport via diffusion (extracellular to periplasm)
   Sulfate [extracellular space] <-> Sulfate [periplasm]
   Genes: WP_089684308.1 or WP_089688249.1

136. Spermidine transport via diffusion (extracellular to periplasm)
   Spermidine [extracellular space] <-> Spermidine [periplasm]
   Genes: WP_089688249.1

137. Succinate transport via diffusion (extracellular to periplasm)
   Succinate [extracellular space] <-> Succinate [periplasm]
   Genes: WP_089688249.1

138. Sucrose transport transport via diffusion (extracellular to periplasm)
   Sucrose [extracellular space] <-> Sucrose [periplasm]
   Genes: WP_089685180.1 or WP_089688249.1

139. Sucrose transport via permease
   Sucrose [periplasm] -> Sucrose [cytosol]

140. D-tartrate transport via diffusion (extracellular to periplasm)
   D-tartrate [extracellular space] <-> D-tartrate [periplasm]
   Genes: WP_089688249.1

141. Taurine transport via diffusion (extracellular to periplasm)
   Taurine [extracellular space] <-> Taurine [periplasm]
   Genes: WP_089684308.1 or WP_089688249.1

142. Thiocyanate transport via diffusion (extracellular to periplasm)
   Thiocyanate [extracellular space] <-> Thiocyanate [periplasm]
   Genes: WP_089688249.1

143. Thymidine transport via diffusion (extracellular to periplasm)
   Thymidine [extracellular space] <-> Thymidine [periplasm]
   Genes: WP_089688249.1

144. L-threonine transport via diffusion (extracellular to periplasm)
   L-Threonine [extracellular space] <-> L-Threonine [periplasm]
   Genes: WP_089688249.1

145. Trimethylamine N-oxide transport via diffusion (extracellular to periplasm)
   Trimethylamine N-oxide [extracellular space] <-> Trimethylamine N-oxide [periplasm]
   Genes: WP_089688249.1

146. Trimethylamine transport via diffusion (extracellular to periplasm)
   Trimethylamine [extracellular space] <-> Trimethylamine [periplasm]
   Genes: WP_089688249.1

147. Trehalose transport via diffusion (extracellular to periplasm)
   Trehalose [extracellular space] <-> Trehalose [periplasm]
   Genes: WP_089688249.1

148. Thiosulfate transport via diffusion (extracellular to periplasm)
   Thiosulfate [extracellular space] <-> Thiosulfate [periplasm]
   Genes: WP_089684308.1 or WP_089688249.1

149. Tetracycline transport via diffusion (extracellular to periplasm)
   Tetracycline [extracellular space] <-> Tetracycline [periplasm]
   Genes: WP_089688249.1

150. L-tyrosine transport via diffusion (extracellular to periplasm)
   L-Tyrosine [extracellular space] <-> L-Tyrosine [periplasm]
   Genes: WP_089688249.1

151. Urea transport via diffusion (extracellular to periplasm)
   Urea [extracellular space] <-> Urea [periplasm]
   Genes: WP_089688249.1

152. L-valine transport via diffusion (extracellular to periplasm)
   L-Valine [extracellular space] <-> L-Valine [periplasm]
   Genes: WP_089684308.1 or WP_089688249.1

153. Xanthine transport via diffusion (extracellular to periplasm)
   Xanthine [extracellular space] <-> Xanthine [periplasm]
   Genes: WP_089688249.1

154. Xanthosine transport via diffusion (extracellular to periplasm)
   Xanthosine [extracellular space] <-> Xanthosine [periplasm]
   Genes: WP_089688249.1

155. D-xylose transport via diffusion (extracellular to periplasm)
   D-Xylose [extracellular space] <-> D-Xylose [periplasm]
   Genes: WP_089688249.1

156. Zinc (Zn+2) transport via diffusion (extracellular to periplasm)
   Zinc [extracellular space] <-> Zinc [periplasm]
   Genes: WP_089684308.1 or WP_089688249.1